Pathway: Pentose and glucuronate interconversions - Megasphaera elsdenii
KEGG pathway med00040
Organism: Megasphaera elsdenii (Prokaryotes > Bacteria > other Bacillota > Megasphaera)
Derived from the reference map by orthology, which does not show that the pathway is active here.
Class: Metabolism > Carbohydrate metabolism

## Galacturonate degradation, bacteria, galacturonate => pyruvate + glyceraldehyde-3P (module M00631, complete in this genome)
(1) D-Galacturonate <=> D-Tagaturonate (R01983, EC 5.3.1.12). Catalysed by glucuronate isomerase: MELS_0552.
(2) D-Tagaturonate => D-Altronate. D-Altronate + NAD+ <=> D-Tagaturonate + NADH + H+ (R02555, EC 1.1.1.58). Catalysed by tagaturonate reductase: MELS_0553.
(3) D-Altronate => 2-Dehydro-3-deoxy-D-gluconate. D-Altronate <=> 2-Dehydro-3-deoxy-D-gluconate + H2O (R01540, EC 4.2.1.7). Catalysed by altronate hydrolase: MELS_0554.
(4) 2-Dehydro-3-deoxy-D-gluconate <=> 2-Dehydro-3-deoxy-6-phospho-D-gluconate. ATP + 2-Dehydro-3-deoxy-D-gluconate <=> ADP + 2-Dehydro-3-deoxy-6-phospho-D-gluconate (R01541, EC 2.7.1.45). Catalysed by 2-dehydro-3-deoxygluconokinase: MELS_0557.
(5) 2-Dehydro-3-deoxy-6-phospho-D-gluconate <=> Pyruvate + D-Glyceraldehyde 3-phosphate. 2-Dehydro-3-deoxy-6-phospho-D-gluconate <=> D-Glyceraldehyde 3-phosphate + Pyruvate (R05605, EC 4.1.2.14). Catalysed by 2-dehydro-3-deoxyphosphogluconate aldolase / (4S)-4-hydroxy-2-oxoglutarate aldolase: MELS_0558.

## Further reactions
* UDP-glucose <=> UDP-glucuronate. UDP-glucose + H2O + 2 NAD+ <=> UDP-glucuronate + 2 NADH + 2 H+ (R00286, EC 1.1.1.22). Catalysed by UDPglucose 6-dehydrogenase: MELS_0819, MELS_1744.
* D-Xylulose <=> D-Xylulose 5-phosphate. ATP + D-Xylulose <=> ADP + D-Xylulose 5-phosphate (R01639, EC 2.7.1.17). Catalysed by xylulokinase: MELS_1447.
* D-Glucose 1-phosphate => UDP-glucose. UTP + D-Glucose 1-phosphate <=> Diphosphate + UDP-glucose (R00289, EC 2.7.7.9). Catalysed by UTP--glucose-1-phosphate uridylyltransferase: MELS_1219, MELS_1983.
* D-Glucuronate <=> D-Fructuronate (R01482, EC 5.3.1.12). Catalysed by glucuronate isomerase: MELS_0552.
* D-Ribulose 5-phosphate <=> D-Xylulose 5-phosphate (R01529, EC 5.1.3.1). Catalysed by ribulose-phosphate 3-epimerase: MELS_1754.
* D-Ribulose 1-phosphate <=> Glycerone phosphate + Glycolaldehyde (R12696, EC 4.1.2.17). Catalysed by L-fuculose-phosphate aldolase: MELS_1779.

## Modules complete in this genome
* Galacturonate degradation, bacteria, galacturonate => pyruvate + glyceraldehyde-3P (M00631)
